One subsystem of 1389922.10 (emmamglass/ProbioticsAndWomensHealth), a genome-scale metabolic model of Achromobacter mucicolens: 41 reactions and 79 genes.
The model file names no subsystems; reactions are grouped by the subsystem or pathway that their identifiers have in BiGG, VMH, KEGG or MetaCyc, so a group may be only a fragment of its pathway.
Gene identifiers with a prefix, such as rgl:CS053_00950, appear to be sequence matches in KEGG and can belong to other species.

1. trans-4-Hydroxy-L-proline 2-epimerase, EC 5.1.1.8
   trans-4-Hydroxy-L-proline <=> cis-4-Hydroxy-D-proline  (cytosol)
   Genes: rgl:CS053_00950

2. 4-Guanidinobutanamide amidohydrolase, EC 3.5.1.4
   4-Guanidinobutanamide + H2O => 4-Guanidinobutanoate + NH3  (cytosol)
   Genes: axy:AXYL_04823 or lxl:KDY119_03100 or lagg:B0E33_10030 or pacr:FXN63_12185 or axy:AXYL_03679 or axn:AX27061_3474 or ais:BUW96_00700 or axy:AXYL_03506 or btrm:SAMEA390648701011 or vei:Veis_0353

3. rxn05124, EC 1.4.3.-, 1.4.3.M3
   gamma-L-Glutamylputrescine + H2O + O2 => gamma-glutamyl-gamma-butyraldehyde + NH3 + H2O2  (cytosol)
   Genes: asw:CVS48_25305 or bac:BamMC406_5161 or achb:DVB37_11060 or mno:Mnod_3646

4. ARGDC, EC 4.1.1.19
   L-Arginine + H+ <=> Agmatine + CO2  (cytosol)
   Genes: ais:BUW96_16905 or boh:AKI39_12085

5. N-Carbamoylputrescine amidohydrolase, EC 3.5.1.53
   N-Carbamoylputrescine + H2O + 2 H+ => CO2 + NH3 + Putrescine  (cytosol)
   Genes: pvi:Cvib_1334 or roo:G5S37_03565

6. putrescine:pyruvate aminotransferase, EC 2.6.1.-, 2.6.1.113, 2.6.1.29
   Pyruvate + Putrescine <=> L-Alanine + 4-Aminobutanal  (cytosol)
   Genes: rva:Rvan_2083

7. 4-Aminobutyraldehyde:NAD+ oxidoreductase, EC 1.2.1.3
   H2O + NADP + 4-Aminobutanal <=> GABA + NADPH + 2 H+  (cytosol)
   Genes: axo:NH44784_063311 or asw:CVS48_10235 or sld:T261_0279 or ais:BUW96_03155

8. 1-pyrroline dehydrogenase, EC 1.2.1.-, 1.2.1.19, 1.2.1.3
   H2O + NAD + 4-Aminobutanal <=> NADH + 2 H+ + GABA  (cytosol)
   Genes: axo:NH44784_063311 or asw:CVS48_10235 or sld:T261_0279 or ais:BUW96_03155

9. Acetyl-Coa:Putrescine N-Acetyltransferase, EC 2.3.1.57
   Acetyl-CoA + Putrescine => N-Acetylputrescine + CoA + H+  (cytosol)
   Genes: axy:AXYL_02617 or eah:FA04_05950 or vir:X953_07010 or wfu:AXE80_07535

10. N-Acetylputrescine:oxygen, EC 1.4.3.4
   H2O + O2 + N-Acetylputrescine => NH3 + H2O2 + N4-Acetylaminobutanal  (cytosol)
   Genes: exm:U719_08310

11. N4-Acetylaminobutanal:NAD+ oxidoreductase, EC 1.2.1.3
   N4-Acetylaminobutanal + H2O + NAD <=> 4-Acetamidobutanoate + NADH + 2 H+  (cytosol)
   Genes: axo:NH44784_063311 or asw:CVS48_10235 or sld:T261_0279 or ais:BUW96_03155

12. 2-N-acetyl-L-ornithine:2-oxoglutarate 5-aminotransferase, EC 2.6.1.11
   2-Oxoglutarate + N-Acetylornithine <=> 2-Acetamido-5-oxopentanoate + L-Glutamate  (cytosol)
   Genes: achb:DVB37_00380 or axy:AXYL_01974

13. Amino-Acid N-Acetyltransferase, EC 2.3.1.1
   Acetyl-CoA + L-Glutamate => N-Acetyl-L-glutamate + CoA + H+  (cytosol)
   Genes: aex:Astex_3822 or asw:CVS48_03495 or pmex:H4W19_14330 or axy:AXYL_02005 or hau:Haur_0111 or satk:SA2016_0289 or rmr:Rmar_2578 or mbat:BN1208_1160 or bbm:BN115_0004 or odi:ODI_R2755

14. 2-N-acetyl-L-ornithine:L-glutamate N-acetyltransferase, EC 2.3.1.35
   N-Acetylornithine + L-Glutamate <=> Ornithine + N-Acetyl-L-glutamate  (cytosol)
   Genes: asw:CVS48_03495

15. 2-N-acetyl-L-ornithine amidohydrolase, EC 3.5.1.14, 3.5.1.16
   H2O + N-Acetylornithine <=> Acetate + Ornithine  (cytosol)
   Genes: axo:NH44784_005471

16. N-acetyl-L-citrulline amidohydrolase, EC 3.5.1.16
   N-Acetyl-L-citrulline + H2O <=> Acetate + Citrulline  (cytosol)
   Genes: axo:NH44784_005471

17. Carbamoyl-phosphate:L-ornithine carbamoyltransferase, EC 2.1.3.3
   Ornithine + Carbamoylphosphate => Phosphate + H+ + Citrulline  (cytosol)
   Genes: csci:HDCHBGLK_00892 or axo:NH44784_001101

18. Ornithine Decarboxylase, EC 4.1.1.17
   Ornithine + H+ => CO2 + Putrescine  (cytosol)
   Genes: nsh:GXM_10276

19. L-Ornithine Ammonia-Lyase (Cyclizing; L-Proline-Forming), EC 4.3.1.12
   Ornithine => L-Proline + NH3  (cytosol)
   Genes: bbm:BN115_2878 or car:cauri_1343

20. 1-pyrroline-5-carboxylate reductase, EC 1.5.1.2
   NADP + L-Proline <=> NADPH + 2 H+ + 1-Pyrroline-5-carboxylate  (cytosol)
   Genes: asw:CVS48_09505 or aka:TKWG_11425

21. 1-pyrroline-5-carboxylate reductase, EC 1.5.1.2
   NAD + L-Proline <=> NADH + 2 H+ + 1-Pyrroline-5-carboxylate  (cytosol)
   Genes: asw:CVS48_09505 or aka:TKWG_11425

22. Proline Racemase, EC 5.1.1.4
   L-Proline => D-Proline  (cytosol)
   Genes: apra:G3A50_21160

23. L-Ornithine:2-oxo-acid aminotransferase, EC 2.6.1.13
   2-Oxoglutarate + Ornithine <=> L-Glutamate + L-Glutamate5-semialdehyde  (cytosol)
   Genes: ais:BUW96_06355

24. ATP-L-glutamate 5-phosphotransferase, EC 2.7.2.11
   ATP + L-Glutamate <=> L-Glutamyl 5-phosphate + ADP  (cytosol)
   Genes: adt:APT56_26335

25. Glutamate-5-Semialdehyde Dehydrogenase, Glyoxysome, EC 1.2.1.41
   NADPH + H+ + L-Glutamyl 5-phosphate => NADP + Phosphate + L-Glutamate5-semialdehyde  (cytosol)
   Genes: axy:AXYL_04820

26. L-Glutamate 5-semialdehyde:NAD+ oxidoreductase, EC 1.2.1.88, 1.5.1.12
   L-Glutamate5-semialdehyde + H2O + NAD <=> NADH + L-Glutamate + 2 H+  (cytosol)
   Genes: achb:DVB37_16660 or gme:Gmet_3512

27. L-erythro-4-Hydroxyglutamate:2-oxoglutarate aminotransferase, EC 2.6.1.1, 2.6.1.23
   (2S,4R)-2-amino-4-hydroxypentanedioate + 2-Oxoglutarate <=> (2R)-2-hydroxy-4-oxopentanedioate + L-Glutamate  (cytosol)
   Genes: bfz:BAU07_03700 or achb:DVB37_14115 or adt:APT56_15700 or asw:CVS48_03290

28. D-4-Hydroxy-2-oxoglutarate glyoxylate-lyase, EC 4.1.1.3, 4.1.2.14, 4.1.3.16
   (2R)-2-hydroxy-4-oxopentanedioate <=> Pyruvate + Glyoxalate  (cytosol)
   Genes: dor:Desor_3029

29. ARGINASE-RXN, EC 3.5.3.1
   H2O + L-Arginine <=> Ornithine + Urea  (cytosol)
   Genes: axy:AXYL_03296

30. Urea:carbon-dioxide ligase (ADP-forming), EC 6.3.4.6
   ATP + Urea + H2CO3 <=> ADP + Phosphate + H+ + Allophanate  (cytosol)
   Genes: asw:CVS48_12665

31. Urea-1-carboxylate amidohydrolase, EC 3.5.1.54
   Allophanate + H2O + 3 H+ => 2 CO2 + 2 NH3  (cytosol)
   Genes: acb:A1S_1269 or psb:Psyr_2720 or asw:CVS48_12660 or ndp:E2C04_14660

32. ACETYLGLUTKIN-RXN, EC 2.7.2.8
   ATP + N-Acetyl-L-glutamate <=> n-acetylglutamyl-phosphate + ADP  (cytosol)
   Genes: axy:AXYL_06157

33. N-Acetyl-G-Glutamyl-Phosphate Reductase, Irreversible, Mitochondrial, EC 1.2.1.38
   NADPH + H+ + n-acetylglutamyl-phosphate <=> NADP + Phosphate + 2-Acetamido-5-oxopentanoate  (cytosol)
   Genes: asw:CVS48_17970 or axy:AXYL_00663

34. ARGININE-DEIMINASE-RXN, EC 3.5.3.6
   H2O + L-Arginine => Citrulline + NH3  (cytosol)
   Genes: bpt:Bpet2427

35. D-Aspartate:2-oxoglutarate aminotransferase, EC 2.6.1.21
   D-Aspartate + 4-Hydroxy-2-oxoglutarate <=> Oxaloacetate + 4-Hydroxy-L-glutamate  (cytosol)
   Genes: axy:AXYL_06268

36. L-erythro-4-Hydroxyglutamate:NAD+ oxidoreductase, EC 1.5.1.12, 1.5.99.8
   4-Hydroxy-L-glutamate + NADH + 2 H+ <=> L-4-Hydroxyglutamatesemialdehyde + H2O + NAD  (cytosol)
   Genes: achb:DVB37_16660 or gme:Gmet_3512

37. Creatinine iminohydrolase, EC 3.5.4.1, 3.5.4.21
   Creatinine + H2O + H+ <=> N-Methylhydantoin + NH3  (cytosol)
   Genes: axy:AXYL_00042 or ais:BUW96_20145

38. N-Methylimidazolidine-2,4-dione amidohydrolase (ATP-hydrolysing), EC 3.5.2.14
   N-Methylhydantoin + 2 H2O + ATP => N-Carbamoylsarcosine + ADP + Phosphate + 2 H+  (cytosol)
   Genes: asw:CVS48_16545 or dai:Desaci_2910 or achb:DVB37_00140 or asw:CVS48_16540 or achb:DVB37_00135

39. 1-Pyrroline-4-hydroxy-2-carboxylate aminohydrolase (decyclizing), EC 3.5.4.22
   NH3 + 2,5-Dioxopentanoate => 1-Pyrroline-4-hydroxy-2-carboxylate + H2O + H+  (cytosol)
   Genes: pmeg:FNZ07_07540

40. HPROa, EC 1.5.1.2
   NAD + trans-4-Hydroxy-L-proline <=> 3-Hydroxy-L-1-pyrroline-5-carboxylate + NADH + 2 H+  (cytosol)
   Genes: asw:CVS48_09505 or aka:TKWG_11425

41. L-hydroxyproline dehydrogenase (NADP), EC 1.5.1.2
   NADP + trans-4-Hydroxy-L-proline <=> NADPH + 2 H+ + 3-Hydroxy-L-1-pyrroline-5-carboxylate  (cytosol)
   Genes: asw:CVS48_09505 or aka:TKWG_11425

Subsystem: Arginine and proline metabolism